Galactose metabolism in Paenibacillus nuruki

Class: Carbohydrate metabolism. Proteins placed by automatic annotation (unreviewed entries).

Member: UDP-glucose--hexose-1-phosphate uridylyltransferase (EC 2.7.7.12). Genes: galT (PTI45_03863, A0A1E3KZI2)
  alpha-D-galactose 1-phosphate + UDP-alpha-D-glucose = alpha-D-glucose 1-phosphate + UDP-alpha-D-galactose [RHEA:13989]
Member: UDP-glucose 4-epimerase (EC 5.1.3.2). Genes: PTI45_03862 (A0A1E3L1C9)
  UDP-alpha-D-glucose = UDP-alpha-D-galactose [RHEA:22168]
